Organism: Phnomibacter ginsenosidimutans SB-02, genome GCF_009740285.1 (Bacteroidota); 11 of 11 orthologous groups of one pathway present.

- MurA, UDP-N-acetylglucosamine enolpyruvyl transferase (COG0766; EC 2.5.1.7): GLV81_RS17245 (WP_157480009.1, 434 aa)
- MurB, UDP-N-acetylmuramate dehydrogenase (COG0812; 1.3.1.98): GLV81_RS11305 (WP_157478959.1, 337 aa)
- MurC, UDP-N-acetylmuramate-alanine ligase (COG0773; EC 6.3.2.8): GLV81_RS13360 (WP_157479310.1, 460 aa), GLV81_RS14845 (WP_157479569.1, 473 aa)
- MurD, UDP-N-acetylmuramoylalanine-D-glutamate ligase (COG0771; EC 6.3.2.9): GLV81_RS20595 (WP_246186037.1, 182 aa), GLV81_RS20600 (WP_246186038.1, 255 aa)
- MurE, UDP-N-acetylmuramyl tripeptide synthase (COG0769; EC 6.3.2.13): GLV81_RS14870 (WP_157479572.1, 488 aa)
- MurF, UDP-N-acetylmuramyl pentapeptide synthase (COG0770; EC 6.3.2.10): GLV81_RS09365 (WP_157478635.1, 426 aa), GLV81_RS14960 (WP_157479589.1, 429 aa)
- Rfe, UDP-N-acetylmuramyl pentapeptide phosphotransferase/UDP-N-acetylglucosamine-1-phosphate transferase (COG0472; EC 2.7.8.13): GLV81_RS01535 (WP_157476224.1, 94 aa), GLV81_RS01540 (WP_246186172.1, 263 aa), GLV81_RS12165 (WP_157479106.1, 144 aa), GLV81_RS12170 (WP_157479107.1, 186 aa), GLV81_RS14865 (WP_157479571.1, 431 aa), GLV81_RS15570 (WP_197428520.1, 375 aa)
- MurG, UDP-N-acetylglucosamine:LPS N-acetylglucosamine transferase (COG0707; EC 2.4.1.227): GLV81_RS14850 (WP_157479570.1, 367 aa)
- MurI, Glutamate racemase (COG0796; EC 5.1.1.3): GLV81_RS18320 (WP_157480343.1, 279 aa)
- DdlA, D-alanine-D-alanine ligase (COG1181; EC 6.3.2.4): GLV81_RS10365 (WP_246185925.1, 394 aa)
- Alr, Alanine racemase (COG0787; EC 5.1.1.1): GLV81_RS14950 (WP_197428439.1, 102 aa), GLV81_RS14955 (WP_197428443.1, 318 aa)

Pathway or system: Mureine biosynthesis.
